One subsystem of EMBL GEMs Saccharopolyspora erythraea NRRL 2338, a genome-scale metabolic model of Saccharopolyspora erythraea NRRL 2338: 12 reactions and 7 genes.
The model file names no subsystems; reactions are grouped by the subsystem or pathway that their identifiers have in BiGG, VMH, KEGG or MetaCyc, so a group may be only a fragment of its pathway.

1. FASm220
   3 H+ + (S)-Methylmalonyl-CoA + 2 NADPH + Arachidic acid => CO2 + CoA + H2O + 2 NADP+ + Methyl behenic acid  (cytosol)
   Genes: SACE_RS12665 [WP_009950505_1]

2. FASm240
   3 H+ + (S)-Methylmalonyl-CoA + 2 NADPH + Methyl behenic acid => CO2 + CoA + H2O + 2 NADP+ + Dimethyl lignoceric acid  (cytosol)
   Genes: SACE_RS12665 [WP_009950505_1]

3. FASm260
   3 H+ + (S)-Methylmalonyl-CoA + 2 NADPH + Dimethyl lignoceric acid => CO2 + CoA + H2O + 2 NADP+ + Tri-methyl hexacosanoate  (cytosol)
   Genes: SACE_RS12665 [WP_009950505_1]

4. FASm280
   3 H+ + (S)-Methylmalonyl-CoA + 2 NADPH + Tri-methyl hexacosanoate => CO2 + CoA + H2O + 2 NADP+ + Tetra-methyl octacosanoate  (cytosol)
   Genes: SACE_RS12665 [WP_009950505_1]

5. PDIMAS
   2 H+ + 2 Tetra-methyl octacosanoate + Phthiocerol A => 2 H2O + Phthiocerol dimycocerosate A (Mtb)  (cytosol)
   Genes: SACE_RS20870 [WP_009949559_1]

6. ARACHTA
   Acyl carrier protein + Arachidyl coenzyme A <=> CoA + Eicosanoyl-ACP (n-C20:0)  (cytosol)

7. PREPTHS
   14 H+ + 2 Malonyl-CoA + 2 (S)-Methylmalonyl-CoA + 10 NADPH + Eicosanoyl-ACP (n-C20:0) => 2 CO2 + 4 CoA + 5 H2O + 10 NADP+ + Phthiocerol precursor bound ACP  (cytosol)
   Genes: SACE_RS00100 [WP_009945670_1] and SACE_RS12665 [WP_009950505_1] and SACE_RS12755 [WP_009951128_1] and SACE_RS37120 [WP_011873139_1] and SACE_RS25630 [WP_011874676_1]

8. PREPHACPH
   H2O + Phthiocerol precursor bound ACP => Acyl carrier protein + H+ + Phthiocerol precursor  (cytosol)
   Genes: SACE_RS12790 [WP_009948604_1]

9. PREPTTA
   Acyl carrier protein + Phthiocerol precursor bound coenzyme A <=> CoA + Phthiocerol precursor bound ACP  (cytosol)

10. FACOALPREPH
   ATP + CoA + Phthiocerol precursor => AMP + Diphosphate + Phthiocerol precursor bound coenzyme A  (cytosol)
   Genes: SACE_RS20870 [WP_009949559_1]

11. PHTHDLS
   H+ + Phthiocerol precursor => CO2 + Phthiodolone  (cytosol)

12. PHTHS
   S-Adenosyl-L-methionine + NADPH + Phthiodolone => S-Adenosyl-L-homocysteine + NADP+ + Phthiocerol A  (cytosol)

Genes: SACE_RS20870, SACE_RS12665, SACE_RS12790, SACE_RS00100, SACE_RS12755, SACE_RS37120, SACE_RS25630

Subsystem: Membrane Metabolism